Organism: Spiroplasma chrysopicola DF-1. Proteins placed by automatic annotation (unreviewed entries).

Member: acyl phosphate:glycerol-3-phosphate acyltransferase (EC 2.3.1.275). Genes: plsY (SCHRY_v1c05110, R4UB07)
  an acyl phosphate + sn-glycerol 3-phosphate = a 1-acyl-sn-glycero-3-phosphate + phosphate [RHEA:34075]
Member: phosphate acyltransferase (EC 2.3.1.274). Genes: plsX (SCHRY_v1c08260, R4U231)
  a fatty acyl-[ACP] + phosphate = an acyl phosphate + holo-[ACP] [RHEA:42292]

Pathway: phospholipid metabolism (lipid metabolism) in Spiroplasma chrysopicola DF-1.
